Organism: Novosphingobium resinovorum. Proteins placed by automatic annotation (unreviewed entries).

Sub-pathway: chorismate from D-erythrose 4-phosphate and phosphoenolpyruvate
Step 2 of 7: 3-dehydroquinate synthase (EC 4.2.3.4). Genes: aroB (BES08_02200, A0A1D8A0R0)
  7-phospho-2-dehydro-3-deoxy-D-arabino-heptonate = 3-dehydroquinate + phosphate [RHEA:21968]
Step 3 of 7: 3-dehydroquinate dehydratase (EC 4.2.1.10). Genes: aroQ (BES08_05600, A0A031K3L4), aroD (BES08_23160, A0A1D8ADG4)
  3-dehydroquinate = 3-dehydroshikimate + H2O [RHEA:21096]
Step 4 of 7: shikimate dehydrogenase (NADP(+)) (EC 1.1.1.25). Genes: aroE (BES08_13620, A0A1D8A6E2)
  shikimate + NADP(+) = 3-dehydroshikimate + NADPH + H(+) [RHEA:17737]
Step 5 of 7: shikimate kinase (EC 2.7.1.71). Genes: aroK (BES08_02205, A0A1D8A0Q3)
  shikimate + ATP = 3-phosphoshikimate + ADP + H(+) [RHEA:13121]
Step 6 of 7: 3-phosphoshikimate 1-carboxyvinyltransferase (EC 2.5.1.19). Genes: aroA (BES08_01110, A0A1D8A8K4)
  3-phosphoshikimate + phosphoenolpyruvate = 5-O-(1-carboxyvinyl)-3-phosphoshikimate + phosphate [RHEA:21256]
Step 7 of 7: chorismate synthase (EC 4.2.3.5). Genes: aroC (BES08_16835, A0A1D8A800)
  5-O-(1-carboxyvinyl)-3-phosphoshikimate = chorismate + phosphate [RHEA:21020]

Pathway: chorismate biosynthesis (metabolic intermediate biosynthesis) in Novosphingobium resinovorum.
